# Benzoate degradation - Halalkalicoccus jeotgali
KEGG pathway hje00362
Organism: Halalkalicoccus jeotgali (Prokaryotes > Archaea > Methanobacteriota > Halalkalicoccus)
Genes are placed on KEGG's reference pathway by orthology. The organism may not use every step.
Class: Metabolism > Xenobiotics biodegradation and metabolism

Reactions:
  Catechol => 2-Hydroxymuconate semialdehyde. Catechol + Oxygen <=> 2-Hydroxymuconate semialdehyde (R00816, EC 1.13.11.2). Catalysed by catechol 2,3-dioxygenase: HacjB3_00360.
  2-Hydroxy-2,4-pentadienoate => 4-Hydroxy-2-oxopentanoate. 2-Hydroxy-2,4-pentadienoate + H2O <=> 4-Hydroxy-2-oxopentanoate (R02601, EC 4.2.1.80). Catalysed by 2-keto-4-pentenoate hydratase: HacjB3_16661.
  3-Oxoadipyl-CoA => Succinyl-CoA + Acetyl-CoA. Succinyl-CoA + Acetyl-CoA <=> CoA + 3-Oxoadipyl-CoA (R00829, EC 2.3.1.16). Catalysed by acetyl-CoA acyltransferase: HacjB3_04015, HacjB3_16236.
  Parapyruvate => Pyruvate. Parapyruvate <=> 2 Pyruvate (R00008, EC 4.1.3.17). Catalysed by 4-hydroxy-4-methyl-2-oxoglutarate aldolase: HacjB3_16171.
  3-Oxopimeloyl-CoA => Glutaryl-CoA. 3-Oxopimeloyl-CoA + CoA <=> Glutaryl-CoA + Acetyl-CoA (R05586, EC 2.3.1.16). Catalysed by acetyl-CoA acyltransferase: HacjB3_04015, HacjB3_16236.
  Glutaryl-CoA => Crotonoyl-CoA. Glutaryl-CoA + Electron-transferring flavoprotein <=> Crotonoyl-CoA + Reduced electron-transferring flavoprotein + CO2 (R02488, EC 1.3.8.6). Catalysed by glutaryl-CoA dehydrogenase: HacjB3_01195, HacjB3_16286.
  (S)-3-Hydroxybutanoyl-CoA => Acetoacetyl-CoA. (S)-3-Hydroxybutanoyl-CoA + NADP+ <=> Acetoacetyl-CoA + NADPH + H+ (R01976, EC 1.1.1.157). Catalysed by 3-hydroxybutyryl-CoA dehydrogenase: HacjB3_02635, HacjB3_11455, HacjB3_15686.
  Acetoacetyl-CoA => Acetyl-CoA. 2 Acetyl-CoA <=> CoA + Acetoacetyl-CoA (R00238, EC 2.3.1.16, 2.3.1.9). Catalysed by acetyl-CoA C-acetyltransferase: HacjB3_09580, HacjB3_11485, HacjB3_15576; acetyl-CoA acyltransferase: HacjB3_04015, HacjB3_16236.
  4-Carboxy-4-hydroxy-2-oxoadipate <=> Oxaloacetate + Pyruvate (R00350, EC 4.1.3.17). Catalysed by 4-hydroxy-4-methyl-2-oxoglutarate aldolase: HacjB3_16171.
  3-Sulfocatechol => 2-Hydroxymuconate. 3-Sulfocatechol + Oxygen + H2O <=> 2-Hydroxymuconate + Sulfite (R07795, EC 1.13.11.2). Catalysed by catechol 2,3-dioxygenase: HacjB3_00360.

Compounds on the reference map, across all species:
Pyruvate; Acetyl-CoA; Oxaloacetate; Acetaldehyde; Catechol; Succinyl-CoA; Phenol; 4-Hydroxybenzoate; Benzoate; 2,3-Dihydroxybenzoate; 3,4-Dihydroxybenzoate; Acetoacetyl-CoA; Benzoyl-CoA; Glutaryl-CoA; Hydroquinone; 3-Hydroxybenzoate; 2-Hydroxy-2,4-pentadienoate; 2,5-Dihydroxybenzoate; 2-Hydroxymuconate semialdehyde; 3-Oxoadipate; Crotonoyl-CoA; Pimeloyl-CoA; (S)-3-Hydroxybutanoyl-CoA; 3-Carboxy-cis,cis-muconate; 2-Carboxy-2,5-dihydro-5-oxofuran-2-acetate; Benzene; Resorcinol; 2-Maleylacetate; 3-Oxoadipyl-CoA; Glutaconyl-1-CoA; cis,cis-Muconate; 2-Hydroxymuconate; 4-Methoxybenzoate; Benzene-1,2,4-triol; 4-Hydroxybenzoyl-CoA; gamma-Oxalocrotonate; 2-Oxo-2,3-dihydrofuran-5-acetate; 4-Hydroxy-2-oxopentanoate; 2-Pyrone-4,6-dicarboxylate; 3-Hydroxy-cis,cis-muconate; cis-1,2-Dihydrobenzene-1,2-diol; 4-Carboxy-4-hydroxy-2-oxoadipate; (1E,3E)-4-Hydroxybuta-1,3-diene-1,2,4-tricarboxylate; (1E)-4-Oxobut-1-ene-1,2,4-tricarboxylate; 3-Carboxy-2-hydroxymuconate semialdehyde; 4-Carboxy-2-hydroxymuconate semialdehyde; 3-Carboxy-2,5-dihydro-5-oxofuran-2-acetate; 2-Hydroxy-2-hydropyrone-4,6-dicarboxylate; Parapyruvate; 4-Methylene-2-oxoglutarate; (1R,6S)-1,6-Dihydroxycyclohexa-2,4-diene-1-carboxylate; Cyclohexa-1,5-diene-1-carbonyl-CoA; 2-Aminobenzenesulfonate; 3-Sulfocatechol; 3-Hydroxypimeloyl-CoA; 3-Oxopimeloyl-CoA; 6-Carboxyhex-2-enoyl-CoA; 6-Hydroxycyclohex-1-ene-1-carbonyl-CoA; Cyclohexa-2,5-diene-1-carbonyl-CoA; Cyclohexa-1,4-diene-1-carbonyl-CoA; Cyclohex-1-ene-1-carbonyl-CoA; 2-Hydroxycyclohexane-1-carbonyl-CoA; 2-Oxocyclohexane-1-carbonyl-CoA; 6-Oxocyclohex-1-ene-1-carbonyl-CoA; Cyclohexane-1-carboxylate; Cyclohexane-1-carbonyl-CoA; 5-Carboxy-2-pentenoyl-CoA; (S)-5-Oxo-2,5-dihydrofuran-2-acetate; 3,4-Didehydroadipyl-CoA; 3,4-Didehydroadipyl-CoA semialdehyde; 2,3-Epoxy-2,3-dihydrobenzoyl-CoA; 2,6-Dihydroxybenzoate

Related pathways:
  Glycolysis / Gluconeogenesis; Citrate cycle (TCA cycle); Tyrosine metabolism; Phenylalanine metabolism; Chlorocyclohexane and chlorobenzene degradation; Aminobenzoate degradation; Folate biosynthesis
